L-homocysteine biosynthesis in Nocardioides mesophilus

Class: Amino-acid biosynthesis. Proteins placed by automatic annotation (unreviewed entries).

Sub-pathway: L-homocysteine from S-adenosyl-L-homocysteine
Step 1 of 1: adenosylhomocysteinase (EC 3.13.2.1). Genes: ahcY (H9L09_04100, A0A7G9RDD9)
  S-adenosyl-L-homocysteine + H2O = L-homocysteine + adenosine [RHEA:21708]
